Biotin biosynthesis in Maribacter stanieri

Class: Cofactor biosynthesis. Proteins placed by automatic annotation (unreviewed entries).

Sub-pathway: 7,8-diaminononanoate from 8-amino-7-oxononanoate (SAM route)
Step 1 of 1: adenosylmethionine--8-amino-7-oxononanoate transaminase (EC 2.6.1.62). Genes: bioA (SAMN04488010_0430, A0A1I6HJ29)
  (8S)-8-amino-7-oxononanoate + S-adenosyl-L-methionine = S-adenosyl-4-methylsulfanyl-2-oxobutanoate + (7R,8S)-7,8-diammoniononanoate [RHEA:16861]

Sub-pathway: biotin from 7,8-diaminononanoate
Step 1 of 2: dethiobiotin synthase (EC 6.3.3.3). Genes: bioD (SAMN04488010_0432, A0A1I6HIY3)
  (7R,8S)-7,8-diammoniononanoate + CO2 + ATP = (4R,5S)-dethiobiotin + ADP + phosphate + 3 H(+) [RHEA:15805]
Step 2 of 2: biotin synthase (EC 2.8.1.6). Genes: bioB (SAMN04488010_0428, A0A1I6HIQ8)
  (4R,5S)-dethiobiotin + (sulfur carrier)-SH + 2 reduced [2Fe-2S]-[ferredoxin] + 2 S-adenosyl-L-methionine = (sulfur carrier)-H + biotin + 2 5'-deoxyadenosine + 2 L-methionine + 2 oxidized [2Fe-2S]-[ferredoxin] [RHEA:22060]
